Organism: Marchantia polymorpha
Source: MapMan bin assignment (PLAZA 5.0)

Genes assigned to this bin (1):
- Mapoly0133s0010

MapMan bin: Nucleotide metabolism > deoxynucleotides > catabolism > deoxyuridine triphosphatase (DUT)
Identifier: 6.3.3.2
Parent bin: Nucleotide metabolism > deoxynucleotides > catabolism
